Pathway: Glycerolipid metabolism - Alistipes putredinis
KEGG pathway aput00561
Organism: Alistipes putredinis (Prokaryotes > Bacteria > Bacteroidota > Alistipes)
Genes are placed on KEGG's reference pathway by orthology. The organism may not use every step.
Class: Metabolism > Lipid metabolism

Reactions
- 1-Acyl-sn-glycerol 3-phosphate => Phosphatidate. Phosphatidate + CoA <=> 1-Acyl-sn-glycerol 3-phosphate + Acyl-CoA (R02241, EC 2.3.1.51). Catalysed by 1-acyl-sn-glycerol-3-phosphate acyltransferase: L6V35_09115.
- D-Glyceraldehyde <=> D-Glycerate. D-Glyceraldehyde + NAD+ + H2O <=> D-Glycerate + NADH + H+ (R01752, EC 1.2.1.3). Catalysed by aldehyde dehydrogenase (NAD+): L6V35_09765, L6V35_09770.
- Acyl-[acyl-carrier protein] => Acyl phosphate. Acyl-[acyl-carrier protein] + Orthophosphate <=> Acyl phosphate + Acyl-carrier protein (R12240, EC 2.3.1.274). Catalysed by phosphate acyltransferase: plsX (L6V35_02950).
